Organism: Candidatus Blochmanniella pennsylvanica str. BPEN. Proteins placed by automatic annotation (unreviewed entries).

Sub-pathway: glutaryl-CoA from L-lysine
Step 6 of 6: dihydrolipoyllysine-residue succinyltransferase (EC 2.3.1.61). Genes: sucB (BPEN_342, Q492X5)
  N(6)-[(R)-dihydrolipoyl]-L-lysyl-[protein] + succinyl-CoA = N(6)-[(R)-S(8)-succinyldihydrolipoyl]-L-lysyl-[protein] + CoA [RHEA:15213]

Pathway: L-lysine degradation via saccharopine pathway (amino-acid degradation) in Candidatus Blochmanniella pennsylvanica str. BPEN.
